CTP biosynthesis via de novo pathway in Halopiger aswanensis

Class: Pyrimidine metabolism. Proteins placed by automatic annotation (unreviewed entries).

Sub-pathway: UDP from UMP (UMPK route)
Step 1 of 1: UMP kinase (EC 2.7.4.22). Genes: pyrH (ATJ93_2767, A0A3R7DE31)
  UMP + ATP = UDP + ADP [RHEA:24400]

Sub-pathway: CTP from UDP
Step 2 of 2: CTP synthase (glutamine hydrolyzing) (EC 6.3.4.2). Genes: pyrG (ATJ93_2598, A0A3R7HYD4)
  UTP + L-glutamine + ATP + H2O = CTP + L-glutamate + ADP + phosphate + 2 H(+) [RHEA:26426]
  UTP + NH4(+) + ATP = CTP + ADP + phosphate + 2 H(+) [RHEA:16597]
  L-glutamine + H2O = L-glutamate + NH4(+) [RHEA:15889]
